L-phenylalanine degradation IV (mammalian, via side chain) in Minicystis rosea
Subsystem of Minicystis-rosea (paromita98/RECONSTRUCTION-OF-GENOME-SCALE-METABOLIC-MODEL), a genome-scale metabolic model of Minicystis rosea. It holds 33 reactions and 12 genes.

reaction | equation | compartment | EC | gene rule | PMID
L-Tryptophan:2-oxoglutarate aminotransferase | 2-Oxoglutarate + L-Tryptophan <=> L-Glutamate + Indolepyruvate | cytosol | 2.6.1.1, 2.6.1.57, 2.6.1.27 | NZ_CP016211_1_1309306_1310451 | -
L-Phenylalanine:2-oxoglutarate aminotransferase | 2-Oxoglutarate + L-Phenylalanine <=> L-Glutamate + Phenylpyruvate | cytosol | 2.6.1.1, 2.6.1.57, 2.6.1.27 | NZ_CP016211_1_1309306_1310451 | -
5-Hydroxy-L-tryptophan:2-oxoglutarate aminotransferase | 2-Oxoglutarate + 5-Hydroxy-L-tryptophan <=> L-Glutamate + 5-Hydroxyindolepyruvate | cytosol | 2.6.1.1, 2.6.1.57, 2.6.1.27 | NZ_CP016211_1_1309306_1310451 | -
Phenyllactate:NAD+ oxidoreductase | NAD + PLCT <=> H+ + NADH + Phenylpyruvate | cytosol | 1.1.1.110, 1.1.1.222 | - | -
Phenyllactate:NADP+ oxidoreductase | NADP + PLCT <=> H+ + NADPH + Phenylpyruvate | cytosol | 1.1.1.110, 1.1.1.222 | - | -
Phenylpyruvate:oxygen oxidoreductase (hydroxylating,decarboxylating) | O2 + Phenylpyruvate => CO2 + 2-Hydroxyphenylacetate | cytosol | 1.13.11.27 | NZ_CP016211_1_1553640_1552621 | -
Indolelactate:NAD+ oxidoreductase | NAD + Indolelactate <=> H+ + NADH + Indolepyruvate | cytosol | 1.1.1.110, 1.1.1.222 | - | -
L-phenylalanine carboxy-lyase (phenylethylamine-forming) | H+ + L-Phenylalanine => CO2 + Phenethylamine | cytosol | 4.1.1.28, 4.1.1.26, 4.1.1.27 | NZ_CP016211_1_11373422_11374807 or NZ_CP016211_1_15368394_15369776 | -
Phenethylamine:oxygen oxidoreductase (deaminating) | H2O + O2 + Phenethylamine => H2O2 + NH3 + alpha-Tolualdehyde | cytosol | 1.4.3.4, 1.4.3.9 | NZ_CP016211_1_7279936_7278818 | -
Phenylacetaldehyde:NAD+ oxidoreductase | H2O + NAD + alpha-Tolualdehyde <=> H+ + NADH + PACT | cytosol | 1.2.1.5 | NZ_CP016211_1_13020387_13018873 or NZ_CP016211_1_14442815_14441388 or NZ_CP016211_1_15299171_15297720 or NZ_CP016211_1_15517280_15515829 or NZ_CP016211_1_2927564_2926212 or NZ_CP016211_1_6107717_6108952 or NZ_CP016211_1_6728953_6727523 | -
Phenylacetate:CoA ligase | ATP + CoA + PACT => 2 H+ + AMP + PPi + Phenylacetyl-CoA | cytosol | 6.2.1.30, 6.2.1.21 | - | -
Tryptamine:oxygen oxidoreductase(deaminating)(flavin-containing) | H2O + O2 + Tryptamine => H2O2 + NH3 + Indoleacetaldehyde | cytosol | 1.4.3.4, 1.4.3.9 | NZ_CP016211_1_7279936_7278818 | -
Tyramine:oxygen oxidoreductase(deaminating)(flavin-containing) | H2O + O2 + Tyramine => H2O2 + NH3 + 4-Hydroxyphenylacetaldehyde | cytosol | 1.4.3.4, 1.4.3.9 | NZ_CP016211_1_7279936_7278818 | -
Aminoacetone:oxygen oxidoreductase(deaminating)(flavin-containing) | H2O + O2 + Aminoacetone => H2O2 + NH3 + 2-Oxopropanal | cytosol | 1.4.3.4, 1.4.3.9 | NZ_CP016211_1_7279936_7278818 | -
4-[(1R)-2-Amino-1-hydroxyethyl]-1,2-benzenediol:oxygen oxidoreductase(deaminating)(flavin-containing) | H2O + O2 + Arterenol => H2O2 + NH3 + 3,4-Dihydroxymandelaldehyde | cytosol | 1.4.3.4, 1.4.3.9 | NZ_CP016211_1_7279936_7278818 | -
5-Hydroxytryptamine:oxygen oxidoreductase(deaminating)(flavin-containing) | H2O + O2 + Serotonin => H2O2 + NH3 + 5-Hydroxyindoleacetaldehyde | cytosol | 1.4.3.4, 1.4.3.9 | NZ_CP016211_1_7279936_7278818 | -
4-[(1R)-1-Hydroxy-2-(methylamino)ethyl]-1,2-benzenediol:oxygen oxidoreductase(deaminating)(flavin-containing) | H2O + O2 + L-Adrenaline => H2O2 + Methanamine + 3,4-Dihydroxymandelaldehyde | cytosol | 1.4.3.4, 1.4.3.9 | NZ_CP016211_1_7279936_7278818 | -
4-hydroxyphenyllactate:NAD+ oxidoreductase | NAD + HPL <=> H+ + NADH + p-hydroxyphenylpyruvate | cytosol | 1.1.1.110, 1.1.1.222 | - | -
4-Hydroxyphenylpyruvate:oxygen oxidoreductase (hydroxylating,decarboxylating) | O2 + p-hydroxyphenylpyruvate => CO2 + Homogentisate | cytosol | 1.13.11.27 | NZ_CP016211_1_1553640_1552621 | -
(R)-3-(4-hydroxyphenyl)lactate:NAD+ 2-oxidoreductase | NAD + (R)-3-(4-Hydroxyphenyl)lactate <=> H+ + NADH + p-hydroxyphenylpyruvate | cytosol | 1.1.1.110, 1.1.1.222 | - | -
4-Hydroxyphenyllactate:NADP+ oxidoreductase | NADP + HPL <=> H+ + NADPH + p-hydroxyphenylpyruvate | cytosol | 1.1.1.110, 1.1.1.222 | - | -
(R)-3-(4-hydroxyphenyl)lactate:NADP+ 2-oxidoreductase | NADP + (R)-3-(4-Hydroxyphenyl)lactate <=> H+ + NADPH + p-hydroxyphenylpyruvate | cytosol | 1.1.1.110, 1.1.1.222 | - | -
N-Acetylputrescine:oxygen oxidoreductase(deaminating)(flavin-containing) | H2O + O2 + N-Acetylputrescine => H2O2 + NH3 + N4-Acetylaminobutanal | cytosol | 1.4.3.4, 1.4.3.9 | NZ_CP016211_1_7279936_7278818 | -
4-(2-Aminoethyl)-1,2-benzenediol:oxygen oxidoreductase(deaminating)(flavin-containing) | H2O + O2 + Dopamine => H2O2 + NH3 + Protocatechuatealdehyde | cytosol | 1.4.3.4, 1.4.3.9 | NZ_CP016211_1_7279936_7278818 | -
N-Methylhistamine:oxygen oxidoreductase (deaminating) (copper-containing) | H2O + O2 + 3-Methylhistamine => H2O2 + NH3 + Methylimidazoleacetaldehyde | cytosol | 1.4.3.4, 1.4.3.9 | NZ_CP016211_1_7279936_7278818 | -
3-Methoxytyramine:oxygen oxidoreductase (deaminating) (copper-containing) | H2O + O2 + 3-Methoxytyramine => H2O2 + NH3 + 3-Methoxy-4-hydroxyphenylacetaldehyde | cytosol | 1.4.3.4, 1.4.3.9 | NZ_CP016211_1_7279936_7278818 | -
L-Normetanephrine:oxygen oxidoreductase (deaminating) (copper-containing) | H2O + O2 + L-Normetanephrine => H2O2 + NH3 + 3-Methoxy-4-hydroxyphenylglycolaldehyde | cytosol | 1.4.3.4, 1.4.3.9 | NZ_CP016211_1_7279936_7278818 | -
L-Metanephrine:oxygen oxidoreductase (deaminating) (flavin-containing) | H2O + O2 + L-Metanephrine => H2O2 + Methanamine + 3-Methoxy-4-hydroxyphenylglycolaldehyde | cytosol | 1.4.3.4, 1.4.3.9 | NZ_CP016211_1_7279936_7278818 | -
3-Hydroxykynurenamine:oxygen oxidoreductase(deaminating)(flavin-containing) | O2 + 3-Hydroxykynurenamine => H2O2 + NH3 + Quinoline-4,8-diol | cytosol | 1.4.3.4, 1.4.3.9 | NZ_CP016211_1_7279936_7278818 | -
5-Hydroxykynurenamine:oxygen oxidoreductase(deaminating)(flavin-containing) | O2 + 5-Hydroxykynurenamine => H2O2 + NH3 + Quinoline-4,6-diol | cytosol | 1.4.3.4, 1.4.3.9 | NZ_CP016211_1_7279936_7278818 | -
didemethylcitalopram:oxygen oxidoreductase(deaminating)(flavin-containing) | H2O + O2 + Didemethylcitalopram => H2O2 + NH3 + Citalopram aldehyde | cytosol | 1.4.3.4, 1.4.3.9 | NZ_CP016211_1_7279936_7278818 | -
Citalopram:oxygen oxidoreductase(deaminating)(flavin-containing) | H2O + O2 + Citalopram => H2O2 + Citalopram aldehyde + (CH3)2NH | cytosol | 1.4.3.4, 1.4.3.9 | NZ_CP016211_1_7279936_7278818 | -
Demethylcitalopram:oxygen oxidoreductase(deaminating)(flavin-containing) | H2O + O2 + Demethylcitalopram => H2O2 + Methanamine + Citalopram aldehyde | cytosol | 1.4.3.4, 1.4.3.9 | NZ_CP016211_1_7279936_7278818 | -

Genes: NZ_CP016211_1_1309306_1310451, NZ_CP016211_1_11373422_11374807, NZ_CP016211_1_15368394_15369776, NZ_CP016211_1_1553640_1552621, NZ_CP016211_1_7279936_7278818, NZ_CP016211_1_13020387_13018873, NZ_CP016211_1_14442815_14441388, NZ_CP016211_1_15299171_15297720, NZ_CP016211_1_15517280_15515829, NZ_CP016211_1_2927564_2926212, NZ_CP016211_1_6107717_6108952, NZ_CP016211_1_6728953_6727523